Organism: Actinopolyspora biskrensis. Proteins placed by automatic annotation (unreviewed entries).

Sub-pathway: CoA from (R)-pantothenate
Step 1 of 5: pantothenate kinase (EC 2.7.1.33). Genes: coaX (FHR84_003895, A0A852Z1Y7)
  (R)-pantothenate + ATP = (R)-4'-phosphopantothenate + ADP + H(+) [RHEA:16373]
Step 3 of 5: phosphopantothenoylcysteine decarboxylase (EC 4.1.1.36); phosphopantothenate--cysteine ligase (CTP) (EC 6.3.2.5). Genes: coaBC (FHR84_000263, A0A852YTQ6)
  N-[(R)-4-phosphopantothenoyl]-L-cysteine + H(+) = (R)-4'-phosphopantetheine + CO2 [RHEA:16793]
  (R)-4'-phosphopantothenate + L-cysteine + CTP = N-[(R)-4-phosphopantothenoyl]-L-cysteine + CMP + diphosphate + H(+) [RHEA:19397]
Step 4 of 5: pantetheine-phosphate adenylyltransferase (EC 2.7.7.3). Genes: coaD (FHR84_004413, A0A852Z5P8)
  (R)-4'-phosphopantetheine + ATP + H(+) = 3'-dephospho-CoA + diphosphate [RHEA:19801]
Step 5 of 5: dephospho-CoA kinase (EC 2.7.1.24). Genes: coaE (FHR84_001536, A0A852YSK9)
  3'-dephospho-CoA + ATP = ADP + CoA + H(+) [RHEA:18245]

Pathway: coenzyme A biosynthesis (cofactor biosynthesis) in Actinopolyspora biskrensis.
